Organism: Setaria viridis
Source: MapMan bin assignment (PLAZA 5.0)

Genes assigned to this bin (2):
- LOC117833489 (uncharacterized LOC117833489)
- LOC117847833 (ribosome biogenesis regulatory protein homolog)

MapMan bin: Protein biosynthesis > ribosome biogenesis > large ribosomal subunit (LSU) > LSU processome > pre-60S ribosomal subunit nuclear assembly > ARPF2-ARRS1 assembly complex > component ARRS1
Identifier: 17.1.2.2.1.11.2
Parent bin: Protein biosynthesis > ribosome biogenesis > large ribosomal subunit (LSU) > LSU processome > pre-60S ribosomal subunit nuclear assembly > ARPF2-ARRS1 assembly complex
